Valine, leucine, and isoleucine metabolism in Geodermatophilus pulveris DSM 46839
Subsystem of EMBL GEMs Geodermatophilus pulveris DSM 46839, a genome-scale metabolic model of Geodermatophilus pulveris DSM 46839. It holds 20 reactions and 21 genes.
The model file names no subsystems; reactions are grouped by the subsystem or pathway that their identifiers have in BiGG, VMH, KEGG or MetaCyc, so a group may be only a fragment of its pathway.

reaction | equation | compartment | EC | gene rule | PMID
3HBCOAHL: 3-hydroxyisobutyryl-CoA hydrolase | H2O + (S)-3-Hydroxyisobutyryl-CoA -> CoA + H+ + 3-Hydroxy-2-methylpropanoate | cytosol | 3.1.2.4 | - | -
HIBDkt: 3-hydroxyisobutyrate dehydrogenase | NAD+ + 3-Hydroxy-2-methylpropanoate -> H+ + NADH + (S)-Methylmalonate semialdehyde | cytosol | 1.1.1.35 | WP_089305180.1 | -
ACLS: Acetolactate synthase | H+ + 2 Pyruvate -> (S)-2-Acetolactate + CO2 | cytosol | 2.2.1.6 | (WP_089304065.1 and WP_089304066.1) or (WP_089304066.1 and WP_089304564.1) or (WP_089304066.1 and WP_089304962.1) | -
KARA1: Ketol-acid reductoisomerase (2,3-dihydroxy-3-methylbutanoate) | (R)-2,3-Dihydroxy-3-methylbutanoate + NADP+ <-> (S)-2-Acetolactate + H+ + NADPH | cytosol | 1.1.1.86 | WP_089304067.1 | -
ACOADH2: Acyl CoA dehydrogenase  isobutyryl CoA | O2 + 2 Isobutyryl-CoA -> 2 H2O + 2 2-Methylprop-2-enoyl-CoA | cytosol | 1.3.99.2 | WP_089305094.1 or WP_089305148.1 | -
DHAD1: Dihydroxy-acid dehydratase (2,3-dihydroxy-3-methylbutanoate) | (R)-2,3-Dihydroxy-3-methylbutanoate -> 3-Methyl-2-oxobutanoate + H2O | cytosol | 4.2.1.9 | WP_089304229.1 or WP_089304790.1 or WP_089304910.1 or WP_089307498.1 | -
IPPS: 2-isopropylmalate synthase | 3-Methyl-2-oxobutanoate + Acetyl-CoA + H2O -> 3-Carboxy-3-hydroxy-4-methylpentanoate + CoA + H+ | cytosol | 2.3.3.13 | WP_089306085.1 | -
IPPMIb: 2-isopropylmalate hydratase | 2-Isopropylmaleate + H2O <-> 3-Carboxy-3-hydroxy-4-methylpentanoate | cytosol | 4.2.1.33 | WP_089304079.1 and WP_089304080.1 | -
VALDHr: Valine dehydrogenase | H2O + NAD+ + L-Valine <-> 3-Methyl-2-oxobutanoate + H+ + NADH + Ammonium | cytosol | 1.4.1.23, 1.4.1.9 | WP_089307450.1 | -
VALTA: Valine transaminase | 2-Oxoglutarate + L-Valine <-> 3-Methyl-2-oxobutanoate + L-Glutamate | cytosol | 2.6.1.6 | WP_089304251.1 | -
ILETA: Isoleucine transaminase | 2-Oxoglutarate + L-Isoleucine <-> (S)-3-Methyl-2-oxopentanoate + L-Glutamate | cytosol | 2.6.1.42 | WP_089304251.1 | -
LEUTA: Leucine transaminase | 2-Oxoglutarate + L-Leucine <-> 4-Methyl-2-oxopentanoate + L-Glutamate | cytosol | 2.6.1.67 | WP_089304251.1 | -
LLEUDr: L leucine dehydrogenase | H2O + L-Leucine + NAD+ <-> 4-Methyl-2-oxopentanoate + H+ + NADH + Ammonium | cytosol | 1.4.1.9 | WP_089307450.1 | -
IPMD: 3-isopropylmalate dehydrogenase | 3-Carboxy-2-hydroxy-4-methylpentanoate + NAD+ -> 3-Carboxy-4-methyl-2-oxopentanoate + H+ + NADH | cytosol | 1.1.1.85 | WP_089304070.1 or WP_089306915.1 | -
OMCDC: 2-Oxo-4-methyl-3-carboxypentanoate decarboxylation | 3-Carboxy-4-methyl-2-oxopentanoate + H+ -> 4-Methyl-2-oxopentanoate + CO2 | cytosol | 1.1.1.85 | none (spontaneous) | -
IPPMIa: 3-isopropylmalate dehydratase | 3-Carboxy-2-hydroxy-4-methylpentanoate <-> 2-Isopropylmaleate + H2O | cytosol | 4.2.1.33 | WP_089304079.1 and WP_089304080.1 | -
THRD_L: L-threonine deaminase | L-Threonine -> 2-Oxobutanoate + Ammonium | cytosol | 4.3.1.19 | WP_089306505.1 or WP_089306716.1 | -
ACHBS: 2-aceto-2-hydroxybutanoate synthase | 2-Oxobutanoate + H+ + Pyruvate -> (S)-2-Aceto-2-hydroxybutanoate + CO2 | cytosol | 2.2.1.6 | - | -
KARA2: Ketol-acid reductoisomerase (2-Acetolactate) | (S)-2-Aceto-2-hydroxybutanoate + H+ + NADPH <-> (R)-2,3-Dihydroxy-3-methylpentanoate + NADP+ | cytosol | 1.1.1.86 | WP_089304067.1 | -
DHAD2: Dihydroxy-acid dehydratase (2,3-dihydroxy-3-methylpentanoate) | (R)-2,3-Dihydroxy-3-methylpentanoate -> (S)-3-Methyl-2-oxopentanoate + H2O | cytosol | 4.2.1.9 | WP_089304790.1 or WP_089304910.1 or WP_089307498.1 | -